Phosphatidylethanolamine biosynthesis in Actinoplanes xinjiangensis

Class: Phospholipid metabolism. Proteins placed by automatic annotation (unreviewed entries).

Sub-pathway: phosphatidylethanolamine from CDP-diacylglycerol
Step 2 of 2: phosphatidylserine decarboxylase (EC 4.1.1.65). Genes: psd (BC793_12446, A0A316EW52)
  a 1,2-diacyl-sn-glycero-3-phospho-L-serine + H(+) = a 1,2-diacyl-sn-glycero-3-phosphoethanolamine + CO2 [RHEA:20828]
